MapMan bin: Protein modification > lipidation > glycophosphatidylinositol (GPI) anchor addition > GPI pre-assembly > mannosyltransferase-III (PIG-B)
Species: Marchantia polymorpha
Database: MapMan bin assignment (MapMan store resource 538)
Identifier: 18.3.4.1.5
Parent bin: Protein modification > lipidation > glycophosphatidylinositol (GPI) anchor addition > GPI pre-assembly

Genes assigned to this bin (1):
- mapoly0152s0016
